# Scf00845.g22204 targets (part 2 of 2)

Organism: Utricularia gibba
Source: PlantRegMap
Method: promoter scan with the factor's binding motif, no further support

Genes with the motif in their promoter, continued:
Scf00181.g11712, Scf00182.g11738, Scf00184.g11769, Scf00184.g11771, Scf00184.g11791, Scf00184.g11792, Scf00185.g11802, Scf00185.g11821, Scf00186.g11860, Scf00186.g11863, Scf00186.g11864, Scf00187.g11888, Scf00187.g11897, Scf00187.g11911, Scf00187.g11912, Scf00187.g11913, Scf00188.g11916, Scf00188.g11919, Scf00188.g11928, Scf00188.g11941, Scf00190.g11964, Scf00190.g11967, Scf00190.g11968, Scf00190.g11971, Scf00190.g11973,
Scf00190.g11978, Scf00191.g12008, Scf00191.g12011, Scf00191.g12031, Scf00192.g12041, Scf00192.g12056, Scf00192.g12057, Scf00193.g12076, Scf00193.g12081, Scf00193.g12094, Scf00194.g12111, Scf00194.g12113, Scf00194.g12117, Scf00194.g12120, Scf00194.g12137, Scf00196.g12184, Scf00196.g12185, Scf00196.g12188, Scf00196.g12189, Scf00196.g12190, Scf00196.g12204, Scf00196.g12207, Scf00197.g12216, Scf00197.g12217, Scf00197.g12226,
Scf00197.g12252, Scf00198.g12259, Scf00198.g12267, Scf00198.g12270, Scf00198.g12271, Scf00198.g12274, Scf00198.g12280, Scf00199.g12315, Scf00199.g12317, Scf00199.g12318, Scf00200.g12341, Scf00200.g12349, Scf00200.g12350, Scf00200.g12356, Scf00201.g12361, Scf00201.g12380, Scf00202.g12390, Scf00202.g12391, Scf00203.g12429, Scf00203.g12438, Scf00203.g12441, Scf00204.g12480, Scf00204.g12489, Scf00204.g12490, Scf00205.g12510,
Scf00206.g12530, Scf00206.g12531, Scf00206.g12533, Scf00207.g12559, Scf00207.g12561, Scf00207.g12562, Scf00207.g12579, Scf00207.g12585, Scf00207.g12586, Scf00207.g12591, Scf00207.g12594, Scf00208.g12598, Scf00208.g12616, Scf00208.g12620, Scf00209.g12621, Scf00209.g12632, Scf00209.g12636, Scf00209.g12637, Scf00210.g12651, Scf00210.g12654, Scf00210.g12665, Scf00210.g12666, Scf00210.g12669, Scf00210.g12672, Scf00211.g12679,
Scf00211.g12687, Scf00211.g12688, Scf00211.g12709, Scf00211.g12710, Scf00212.g12717, Scf00212.g12722, Scf00212.g12733, Scf00212.g12734, Scf00212.g12735, Scf00213.g12751, Scf00213.g12771, Scf00214.g12787, Scf00214.g12788, Scf00214.g12792, Scf00214.g12817, Scf00215.g12821, Scf00215.g12822, Scf00217.g12893, Scf00217.g12894, Scf00217.g12904, Scf00217.g12905, Scf00217.g12914, Scf00218.g12924, Scf00218.g12926, Scf00218.g12930,
Scf00218.g12956, Scf00220.g12992, Scf00221.g13004, Scf00222.g13033, Scf00222.g13034, Scf00222.g13049, Scf00223.g13059, Scf00223.g13060, Scf00224.g13087, Scf00225.g13106, Scf00225.g13115, Scf00225.g13116, Scf00225.g13126, Scf00225.g13128, Scf00225.g13129, Scf00225.g13132, Scf00225.g13133, Scf00226.g13144, Scf00226.g13160, Scf00227.g13184, Scf00227.g13185, Scf00228.g13197, Scf00228.g13221, Scf00230.g13281, Scf00230.g13284,
Scf00231.g13307, Scf00231.g13312, Scf00231.g13321, Scf00232.g13339, Scf00233.g13357, Scf00234.g13384, Scf00234.g13401, Scf00235.g13423, Scf00236.g13448, Scf00236.g13463, Scf00237.g13471, Scf00237.g13484, Scf00237.g13491, Scf00238.g13502, Scf00238.g13506, Scf00238.g13519, Scf00238.g13520, Scf00239.g13523, Scf00239.g13536, Scf00240.g13544, Scf00240.g13552, Scf00241.g13555, Scf00242.g13592, Scf00242.g13593, Scf00243.g13608,
Scf00243.g13613, Scf00243.g13617, Scf00244.g13625, Scf00244.g13630, Scf00244.g13632, Scf00244.g13636, Scf00244.g13637, Scf00244.g13648, Scf00246.g13690, Scf00246.g13693, Scf00249.g13762, Scf00250.g13788, Scf00250.g13789, Scf00251.g13810, Scf00252.g13835, Scf00253.g13848, Scf00254.g13882, Scf00254.g13898, Scf00255.g13906, Scf00255.g13907, Scf00260.g14012, Scf00260.g14037, Scf00262.g14066, Scf00262.g14074, Scf00262.g14075,
Scf00262.g14086, Scf00262.g14090, Scf00264.g14110, Scf00265.g14137, Scf00267.g14188, Scf00267.g14196, Scf00268.g14218, Scf00268.g14221, Scf00268.g14224, Scf00268.g14225, Scf00268.g14232, Scf00268.g14233, Scf00268.g14242, Scf00269.g14260, Scf00271.g14309, Scf00272.g14339, Scf00273.g14359, Scf00274.g14372, Scf00275.g14403, Scf00275.g14405, Scf00276.g14412, Scf00276.g14421, Scf00277.g14463, Scf00277.g14466, Scf00277.g14470,
Scf00278.g14480, Scf00280.g14520, Scf00280.g14529, Scf00280.g14530, Scf00281.g14555, Scf00281.g14574, Scf00282.g14585, Scf00282.g14600, Scf00283.g14604, Scf00284.g14632, Scf00284.g14640, Scf00284.g14645, Scf00285.g14662, Scf00285.g14663, Scf00285.g14664, Scf00286.g14671, Scf00286.g14676, Scf00286.g14685, Scf00286.g14692, Scf00287.g14702, Scf00287.g14706, Scf00288.g14727, Scf00289.g14749, Scf00289.g14750, Scf00290.g14758,
Scf00290.g14759, Scf00290.g14760, Scf00290.g14766, Scf00290.g14767, Scf00290.g14780, Scf00290.g14781, Scf00292.g14808, Scf00293.g14838, Scf00293.g14839, Scf00294.g14866, Scf00294.g14867, Scf00295.g14871, Scf00295.g14874, Scf00295.g14890, Scf00295.g14895, Scf00295.g14902, Scf00296.g14914, Scf00296.g14925, Scf00297.g14956, Scf00297.g14964, Scf00297.g14967, Scf00298.g14976, Scf00300.g14986, Scf00300.g14989, Scf00300.g14990,
Scf00300.g15000, Scf00300.g15007, Scf00301.g15016, Scf00301.g15018, Scf00301.g15026, Scf00301.g15027, Scf00301.g15040, Scf00301.g15041, Scf00303.g15063, Scf00303.g15078, Scf00304.g15085, Scf00305.g15115, Scf00305.g15116, Scf00306.g15128, Scf00307.g15162, Scf00307.g15164, Scf00307.g15173, Scf00308.g15189, Scf00313.g15249, Scf00313.g15256, Scf00313.g15259, Scf00313.g15266, Scf00314.g15286, Scf00314.g15298, Scf00315.g15308,
Scf00315.g15313, Scf00315.g15314, Scf00315.g15322, Scf00318.g15360, Scf00318.g15362, Scf00318.g15365, Scf00321.g15427, Scf00324.g15482, Scf00325.g15506, Scf00326.g15535, Scf00327.g15552, Scf00327.g15558, Scf00329.g15582, Scf00329.g15586, Scf00329.g15596, Scf00330.g15610, Scf00330.g15613, Scf00331.g15634, Scf00331.g15638, Scf00331.g15644, Scf00332.g15656, Scf00334.g15688, Scf00336.g15741, Scf00337.g15755, Scf00338.g15776,
Scf00338.g15778, Scf00340.g15807, Scf00340.g15827, Scf00340.g15828, Scf00341.g15850, Scf00341.g15859, Scf00342.g15874, Scf00343.g15875, Scf00343.g15878, Scf00343.g15880, Scf00343.g15881, Scf00343.g15894, Scf00343.g15895, Scf00343.g15899, Scf00343.g15900, Scf00345.g15919, Scf00345.g15922, Scf00345.g15926, Scf00345.g15927, Scf00345.g15931, Scf00346.g15934, Scf00346.g15936, Scf00346.g15947, Scf00346.g15954, Scf00346.g15955,
Scf00346.g15956, Scf00349.g15996, Scf00349.g16008, Scf00350.g16030, Scf00350.g16044, Scf00352.g16089, Scf00353.g16105, Scf00353.g16114, Scf00354.g16119, Scf00354.g16120, Scf00354.g16121, Scf00354.g16130, Scf00356.g16165, Scf00356.g16173, Scf00358.g16192, Scf00358.g16198, Scf00358.g16205, Scf00358.g16207, Scf00358.g16209, Scf00358.g16214, Scf00359.g16227, Scf00359.g16234, Scf00360.g16239, Scf00360.g16251, Scf00360.g16254,
Scf00360.g16255, Scf00362.g16291, Scf00362.g16295, Scf00362.g16297, Scf00363.g16302, Scf00363.g16303, Scf00364.g16324, Scf00364.g16330, Scf00365.g16343, Scf00366.g16353, Scf00366.g16354, Scf00366.g16355, Scf00366.g16356, Scf00367.g16360, Scf00367.g16369, Scf00367.g16371, Scf00370.g16417, Scf00370.g16421, Scf00370.g16426, Scf00371.g16436, Scf00371.g16437, Scf00371.g16441, Scf00371.g16444, Scf00373.g16481, Scf00373.g16497,
Scf00374.g16509, Scf00375.g16512, Scf00375.g16522, Scf00375.g16523, Scf00376.g16535, Scf00376.g16546, Scf00377.g16566, Scf00377.g16568, Scf00378.g16597, Scf00380.g16634, Scf00382.g16663, Scf00383.g16686, Scf00383.g16695, Scf00384.g16713, Scf00384.g16715, Scf00384.g16717, Scf00387.g16752, Scf00387.g16756, Scf00387.g16760, Scf00387.g16761, Scf00388.g16781, Scf00389.g16785, Scf00389.g16798, Scf00390.g16805, Scf00390.g16806,
Scf00390.g16821, Scf00390.g16824, Scf00390.g16825, Scf00392.g16847, Scf00393.g16876, Scf00397.g16955, Scf00398.g16963, Scf00398.g16970, Scf00399.g16982, Scf00399.g16983, Scf00399.g16990, Scf00399.g16993, Scf00400.g17001, Scf00401.g17028, Scf00401.g17035, Scf00404.g17085, Scf00404.g17086, Scf00406.g17125, Scf00408.g17152, Scf00410.g17191, Scf00410.g17192, Scf00411.g17217, Scf00412.g17227, Scf00415.g17265, Scf00415.g17281,
Scf00416.g17285, Scf00416.g17286, Scf00416.g17289, Scf00416.g17297, Scf00416.g17304, Scf00417.g17329, Scf00419.g17366, Scf00422.g17399, Scf00422.g17405, Scf00423.g17421, Scf00423.g17422, Scf00428.g17486, Scf00428.g17489, Scf00428.g17492, Scf00430.g17535, Scf00432.g17562, Scf00432.g17564, Scf00432.g17572, Scf00432.g17579, Scf00432.g17581, Scf00435.g17636, Scf00436.g17649, Scf00437.g17663, Scf00438.g17673, Scf00439.g17702,
Scf00439.g17706, Scf00439.g17710, Scf00440.g17718, Scf00440.g17719, Scf00441.g17731, Scf00442.g17755, Scf00443.g17772, Scf00444.g17789, Scf00444.g17790, Scf00444.g17800, Scf00446.g17829, Scf00446.g17830, Scf00448.g17848, Scf00448.g17861, Scf00449.g17864, Scf00449.g17867, Scf00449.g17874, Scf00449.g17875, Scf00449.g17877, Scf00449.g17881, Scf00452.g17908, Scf00453.g17927, Scf00453.g17933, Scf00453.g17940, Scf00454.g17960,
Scf00455.g17963, Scf00455.g17970, Scf00455.g17978, Scf00456.g17988, Scf00456.g17996, Scf00456.g17999, Scf00457.g18005, Scf00457.g18012, Scf00458.g18023, Scf00459.g18050, Scf00459.g18053, Scf00464.g18098, Scf00464.g18099, Scf00466.g18129, Scf00466.g18130, Scf00466.g18131, Scf00466.g18136, Scf00467.g18158, Scf00467.g18159, Scf00468.g18174, Scf00469.g18182, Scf00469.g18189, Scf00469.g18194, Scf00472.g18231, Scf00472.g18232,
Scf00472.g18235, Scf00472.g18239, Scf00473.g18241, Scf00475.g18281, Scf00480.g18330, Scf00480.g18336, Scf00480.g18344, Scf00480.g18348, Scf00481.g18358, Scf00481.g18360, Scf00481.g18364, Scf00481.g18365, Scf00482.g18376, Scf00482.g18377, Scf00483.g18395, Scf00483.g18397, Scf00483.g18398, Scf00483.g18409, Scf00487.g18471, Scf00487.g18475, Scf00487.g18478, Scf00487.g18483, Scf00487.g18485, Scf00488.g18514, Scf00489.g18534,
Scf00490.g18551, Scf00491.g18557, Scf00493.g18567, Scf00493.g18569, Scf00493.g18570, Scf00493.g18582, Scf00494.g18585, Scf00495.g18605, Scf00495.g18606, Scf00495.g18612, Scf00499.g18655, Scf00500.g18677, Scf00500.g18678, Scf00500.g18681, Scf00501.g18695, Scf00503.g18702, Scf00505.g18746, Scf00506.g18761, Scf00506.g18767, Scf00508.g18783, Scf00508.g18785, Scf00509.g18798, Scf00510.g18806, Scf00511.g18831, Scf00511.g18832,
Scf00511.g18836, Scf00512.g18845, Scf00514.g18877, Scf00514.g18888, Scf00515.g18894, Scf00516.g18907, Scf00517.g18920, Scf00517.g18926, Scf00520.g18958, Scf00520.g18962, Scf00520.g18974, Scf00523.g18997, Scf00523.g18998, Scf00523.g18999, Scf00528.g19046, Scf00528.g19047, Scf00528.g19050, Scf00529.g19059, Scf00530.g19062, Scf00530.g19064, Scf00530.g19067, Scf00530.g19076, Scf00532.g19101, Scf00533.g19109, Scf00533.g19111,
Scf00533.g19112, Scf00533.g19117, Scf00535.g19143, Scf00536.g19158, Scf00536.g19164, Scf00540.g19200, Scf00540.g19203, Scf00540.g19204, Scf00540.g19208, Scf00540.g19217, Scf00540.g19220, Scf00541.g19230, Scf00541.g19232, Scf00541.g19234, Scf00541.g19236, Scf00541.g19242, Scf00543.g19251, Scf00543.g19258, Scf00543.g19266, Scf00543.g19267, Scf00544.g19278, Scf00550.g19347, Scf00552.g19360, Scf00555.g19403, Scf00556.g19416,
Scf00558.g19435, Scf00559.g19447, Scf00559.g19453, Scf00560.g19460, Scf00563.g19487, Scf00564.g19512, Scf00564.g19515, Scf00567.g19543, Scf00567.g19544, Scf00567.g19545, Scf00567.g19547, Scf00568.g19553, Scf00568.g19560, Scf00568.g19563, Scf00568.g19564, Scf00569.g19569, Scf00569.g19577, Scf00570.g19586, Scf00570.g19589, Scf00571.g19602, Scf00571.g19612, Scf00571.g19614, Scf00572.g19619, Scf00572.g19620, Scf00572.g19621,
Scf00573.g19639, Scf00574.g19645, Scf00574.g19647, Scf00574.g19648, Scf00574.g19655, Scf00575.g19657, Scf00575.g19661, Scf00576.g19681, Scf00576.g19682, Scf00577.g19683, Scf00577.g19695, Scf00578.g19698, Scf00578.g19709, Scf00578.g19710, Scf00583.g19750, Scf00583.g19751, Scf00583.g19754, Scf00583.g19757, Scf00584.g19768, Scf00585.g19777, Scf00588.g19819, Scf00589.g19828, Scf00592.g19862, Scf00592.g19868, Scf00596.g19894,
Scf00601.g19958, Scf00601.g19961, Scf00605.g20005, Scf00607.g20028, Scf00608.g20038, Scf00608.g20044, Scf00609.g20048, Scf00609.g20050, Scf00609.g20054, Scf00609.g20055, Scf00611.g20076, Scf00613.g20090, Scf00614.g20102, Scf00616.g20107, Scf00618.g20127, Scf00618.g20130, Scf00619.g20133, Scf00619.g20134, Scf00620.g20145, Scf00623.g20176, Scf00625.g20191, Scf00625.g20192, Scf00626.g20201, Scf00629.g20236, Scf00629.g20237,
Scf00629.g20242, Scf00629.g20250, Scf00630.g20254, Scf00630.g20255, Scf00632.g20277, Scf00633.g20282, Scf00633.g20283, Scf00633.g20284, Scf00634.g20297, Scf00637.g20322, Scf00638.g20329, Scf00639.g20336, Scf00640.g20350, Scf00640.g20351, Scf00642.g20372, Scf00642.g20373, Scf00643.g20394, Scf00643.g20396, Scf00643.g20398, Scf00646.g20416, Scf00647.g20422, Scf00647.g20423, Scf00648.g20437, Scf00649.g20458, Scf00651.g20473,
Scf00655.g20510, Scf00655.g20511, Scf00655.g20515, Scf00655.g20518, Scf00655.g20519, Scf00655.g20522, Scf00660.g20565, Scf00660.g20566, Scf00661.g20570, Scf00661.g20571, Scf00661.g20572, Scf00661.g20576, Scf00661.g20577, Scf00661.g20579, Scf00662.g20589, Scf00663.g20601, Scf00663.g20606, Scf00665.g20618, Scf00665.g20620, Scf00668.g20651, Scf00668.g20652, Scf00669.g20659, Scf00669.g20660, Scf00669.g20663, Scf00669.g20668,
Scf00670.g20679, Scf00671.g20691, Scf00674.g20708, Scf00674.g20709, Scf00674.g20710, Scf00686.g20790, Scf00687.g20808, Scf00688.g20816, Scf00689.g20818, Scf00689.g20820, Scf00689.g20821, Scf00689.g20822, Scf00690.g20837, Scf00693.g20861, Scf00695.g20884, Scf00696.g20902, Scf00698.g20917, Scf00699.g20934, Scf00701.g20947, Scf00701.g20950, Scf00703.g20974, Scf00706.g21003, Scf00708.g21016, Scf00708.g21018, Scf00709.g21027,
Scf00710.g21032, Scf00713.g21059, Scf00714.g21065, Scf00715.g21074, Scf00715.g21079, Scf00717.g21099, Scf00721.g21137, Scf00721.g21138, Scf00723.g21156, Scf00723.g21160, Scf00724.g21164, Scf00724.g21168, Scf00734.g21269, Scf00735.g21272, Scf00735.g21276, Scf00735.g21277, Scf00736.g21292, Scf00745.g21374, Scf00747.g21387, Scf00755.g21456, Scf00761.g21513, Scf00761.g21514, Scf00762.g21521, Scf00763.g21527, Scf00764.g21540,
Scf00764.g21541, Scf00767.g21574, Scf00769.g21590, Scf00772.g21618, Scf00772.g21623, Scf00772.g21624, Scf00775.g21640, Scf00776.g21655, Scf00776.g21656, Scf00777.g21663, Scf00777.g21665, Scf00780.g21684, Scf00780.g21686, Scf00780.g21687, Scf00781.g21695, Scf00782.g21709, Scf00782.g21710, Scf00782.g21714, Scf00786.g21749, Scf00786.g21751, Scf00789.g21776, Scf00789.g21777, Scf00789.g21778, Scf00791.g21797, Scf00795.g21826,
Scf00795.g21829, Scf00798.g21843, Scf00800.g21871, Scf00802.g21892, Scf00804.g21907, Scf00805.g21913, Scf00810.g21946, Scf00812.g21953, Scf00812.g21957, Scf00814.g21978, Scf00816.g21987, Scf00817.g22001, Scf00817.g22002, Scf00818.g22011, Scf00823.g22030, Scf00825.g22050, Scf00826.g22056, Scf00826.g22057, Scf00827.g22065, Scf00828.g22070, Scf00838.g22133, Scf00840.g22155, Scf00844.g22197, Scf00845.g22200, Scf00845.g22208,
Scf00846.g22211, Scf00846.g22212, Scf00850.g22245, Scf00851.g22252, Scf00853.g22273, Scf00853.g22276, Scf00856.g22288, Scf00858.g22295, Scf00858.g22298, Scf00860.g22308, Scf00860.g22309, Scf00860.g22310, Scf00862.g22321, Scf00867.g22360, Scf00872.g22391, Scf00875.g22416, Scf00876.g22420, Scf00876.g22423, Scf00880.g22451, Scf00882.g22463, Scf00882.g22464, Scf00887.g22496, Scf00888.g22506, Scf00888.g22507, Scf00890.g22522,
Scf00891.g22526, Scf00891.g22531, Scf00891.g22532, Scf00893.g22547, Scf00894.g22552, Scf00895.g22564, Scf00896.g22567, Scf00897.g22575, Scf00897.g22581, Scf00902.g22612, Scf00906.g22627, Scf00906.g22628, Scf00906.g22633, Scf00907.g22639, Scf00911.g22665, Scf00911.g22667, Scf00912.g22671, Scf00913.g22677, Scf00915.g22701, Scf00916.g22706, Scf00916.g22707, Scf00920.g22733, Scf00923.g22747, Scf00923.g22749, Scf00926.g22762,
Scf00928.g22777, Scf00936.g22818, Scf00943.g22852, Scf00943.g22859, Scf00945.g22869, Scf00945.g22870, Scf00947.g22885, Scf00947.g22886, Scf00948.g22888, Scf00951.g22908, Scf00953.g22924, Scf00954.g22932, Scf00955.g22939, Scf00959.g22967, Scf00960.g22981, Scf00963.g22994, Scf00964.g22999, Scf00964.g23000, Scf00964.g23001, Scf00965.g23008, Scf00965.g23010, Scf00967.g23018, Scf00985.g23120, Scf01004.g23213, Scf01005.g23216,
Scf01005.g23217, Scf01009.g23230, Scf01009.g23231, Scf01011.g23243, Scf01013.g23256, Scf01014.g23264, Scf01015.g23266, Scf01016.g23270, Scf01018.g23280, Scf01019.g23291, Scf01021.g23299, Scf01024.g23318, Scf01027.g23341, Scf01027.g23347, Scf01030.g23360, Scf01034.g23380, Scf01037.g23397, Scf01039.g23412, Scf01041.g23419, Scf01041.g23420, Scf01041.g23421, Scf01047.g23444, Scf01048.g23449, Scf01048.g23453, Scf01059.g23503,
Scf01066.g23559, Scf01067.g23560, Scf01067.g23561, Scf01072.g23580, Scf01077.g23609, Scf01083.g23633, Scf01085.g23646, Scf01085.g23647, Scf01087.g23659, Scf01088.g23666, Scf01097.g23699, Scf01100.g23720, Scf01102.g23725, Scf01112.g23767, Scf01116.g23785, Scf01118.g23798, Scf01120.g23809, Scf01127.g23836, Scf01127.g23838, Scf01134.g23864, Scf01137.g23884, Scf01137.g23887, Scf01140.g23903, Scf01141.g23910, Scf01141.g23911,
Scf01147.g23932, Scf01148.g23934, Scf01148.g23935, Scf01150.g23952, Scf01154.g23971, Scf01155.g23978, Scf01157.g23984, Scf01157.g23985, Scf01157.g23986, Scf01157.g23987, Scf01165.g24013, Scf01173.g24046, Scf01178.g24059, Scf01178.g24060, Scf01181.g24067, Scf01182.g24071, Scf01185.g24078, Scf01185.g24079, Scf01189.g24096, Scf01194.g24116, Scf01196.g24124, Scf01196.g24126, Scf01198.g24133, Scf01208.g24170, Scf01210.g24180,
Scf01212.g24187, Scf01218.g24202, Scf01227.g24233, Scf01231.g24243, Scf01232.g24249, Scf01235.g24258, Scf01236.g24260, Scf01237.g24267, Scf01242.g24283, Scf01256.g24320, Scf01262.g24343, Scf01269.g24362, Scf01275.g24378, Scf01279.g24391, Scf01282.g24401, Scf01283.g24406, Scf01303.g24447, Scf01304.g24452, Scf01309.g24471, Scf01310.g24476, Scf01310.g24477, Scf01323.g24512, Scf01323.g24513, Scf01325.g24519, Scf01325.g24520,
Scf01327.g24524, Scf01330.g24537, Scf01343.g24573, Scf01344.g24578, Scf01347.g24579, Scf01347.g24580, Scf01349.g24588, Scf01349.g24590, Scf01352.g24594, Scf01352.g24595, Scf01356.g24605, Scf01356.g24606, Scf01360.g24613, Scf01362.g24619, Scf01375.g24650, Scf01375.g24652, Scf01378.g24654, Scf01383.g24664, Scf01383.g24665, Scf01385.g24669, Scf01395.g24696, Scf01396.g24703, Scf01401.g24721, Scf01403.g24728, Scf01409.g24740,
Scf01411.g24743, Scf01414.g24751, Scf01414.g24753, Scf01415.g24758, Scf01416.g24762, Scf01421.g24774, Scf01422.g24778, Scf01431.g24797, Scf01435.g24812, Scf01437.g24814, Scf01438.g24815, Scf01449.g24837, Scf01452.g24845, Scf01454.g24848, Scf01458.g24851, Scf01458.g24852, Scf01460.g24859, Scf01465.g24879, Scf01472.g24889, Scf01475.g24894, Scf01478.g24901, Scf01482.g24904, Scf01490.g24919, Scf01490.g24920, Scf01491.g24925,
Scf01491.g24926, Scf01493.g24928, Scf01493.g24930, Scf01498.g24938, Scf01500.g24944, Scf01503.g24950, Scf01504.g24952, Scf01504.g24953, Scf01507.g24960, Scf01508.g24963, Scf01508.g24964, Scf01508.g24965, Scf01513.g24976, Scf01513.g24977, Scf01515.g24980, Scf01515.g24982, Scf01518.g24985, Scf01518.g24986, Scf01519.g24988, Scf01519.g24989, Scf01520.g24993, Scf01531.g25008, Scf01532.g25010, Scf01551.g25043, Scf01564.g25063,
Scf01568.g25072, Scf01577.g25083, Scf01585.g25092, Scf01591.g25099, Scf01593.g25100, Scf01596.g25103, Scf01596.g25104, Scf01596.g25106, Scf01606.g25119, Scf01615.g25136, Scf01624.g25146, Scf01625.g25148, Scf01647.g25175, Scf01647.g25176, Scf01653.g25179, Scf01657.g25187, Scf01661.g25194, Scf01667.g25207, Scf01675.g25220, Scf01707.g25262, Scf01707.g25263, Scf01713.g25265, Scf01713.g25266, Scf01720.g25274, Scf01722.g25276,
Scf01722.g25277, Scf01726.g25279, Scf01726.g25280, Scf01729.g25283, Scf01733.g25290, Scf01745.g25302, Scf01746.g25304, Scf01757.g25309, Scf01758.g25312, Scf01761.g25317, Scf01770.g25334, Scf01804.g25366, Scf01808.g25370, Scf01814.g25380, Scf01815.g25382, Scf01820.g25390, Scf01824.g25400, Scf01835.g25410, Scf01855.g25423, Scf01870.g25437, Scf01884.g25451, Scf01895.g25465, Scf01895.g25466, Scf01901.g25472, Scf01915.g25481,
Scf01921.g25485, Scf01934.g25500, Scf01936.g25501, Scf01954.g25525, Scf01973.g25536, Scf01973.g25537, Scf01977.g25539, Scf01994.g25554, Scf02006.g25564, Scf02014.g25567, Scf02020.g25573, Scf02022.g25575, Scf02034.g25584, Scf02055.g25597, Scf02065.g25610, Scf02065.g25611, Scf02068.g25614, Scf02075.g25622, Scf02076.g25623, Scf02076.g25624, Scf02084.g25629, Scf02086.g25631, Scf02126.g25667, Scf02126.g25668, Scf02151.g25686,
Scf02151.g25687, Scf02215.g25716, Scf02223.g25723, Scf02247.g25737, Scf02260.g25742, Scf02286.g25760, Scf02292.g25765, Scf02309.g25778, Scf02345.g25793, Scf02351.g25796, Scf02353.g25798, Scf02369.g25810, Scf02380.g25818, Scf02387.g25827, Scf02389.g25828, Scf02396.g25831, Scf02405.g25837, Scf02454.g25855, Scf02530.g25903, Scf02605.g25934, Scf02615.g25942, Scf02648.g25958, Scf02661.g25964, Scf02747.g25997, Scf02752.g25999,
Scf02760.g26000, Scf02760.g26001, Scf02838.g26026, Scf02852.g26036, Scf02863.g26043, Scf02863.g26044, Scf02867.g26046, Scf02867.g26047, Scf02872.g26048, Scf02872.g26049, Scf02898.g26053, Scf02928.g26065, Scf03050.g26110, Scf03060.g26112, Scf03173.g26144, Scf03214.g26170, Scf03219.g26171, Scf03314.g26191, Scf03336.g26195, Scf03357.g26203, Scf03485.g26230, Scf03677.g26269, Scf03680.g26270, Scf03735.g26282, Scf03789.g26294,
Scf03821.g26299, Scf03858.g26309, Scf03858.g26310, Scf03866.g26314, Scf03921.g26326, Scf03976.g26346, Scf04013.g26353, Scf04076.g26363, Scf04076.g26364, Scf04111.g26368, Scf04111.g26370, Scf04155.g26382, Scf04192.g26392, Scf04233.g26406, Scf04268.g26416, Scf04268.g26417, Scf04344.g26433, Scf04362.g26438, Scf04379.g26447, Scf04397.g26455, Scf04452.g26463, Scf04503.g26476, Scf04581.g26506, Scf04780.g26558
